Organism: Mus musculus (translated from human by orthology)

Regulation collected from pathway and interaction resources:
- Signalling regulators without a cited paper, each inhibits [this gene product]: Tnf [Wang]

Target: Slc9a8
Identifier: Q8R4D1
Protein name: Sodium/hydrogen exchanger 8